# Enzyme classification > EC_1 oxidoreductases > EC_1.4 oxidoreductase acting on CH-NH2 group of donor

Organism: Micromonas commoda
Source: MapMan bin assignment (PLAZA 5.0)

Genes assigned to this bin (1):
- MCO11G537

Identifier: 50.1.4
Parent bin: Enzyme classification > EC_1 oxidoreductases
